A KEGG organism pathway
Organism: Mannheimia bovis (Prokaryotes > Bacteria > other Gammaproteobacteria > Mannheimia)
The steps and any description are KEGG's general ones. This genome's genes are matched to them by orthology.

Reaction sequence 1:
1. Acetyl-CoA <=> Acetyl phosphate. Acetyl-CoA + Orthophosphate <=> CoA + Acetyl phosphate (R00230, EC 2.3.1.8). Catalysed by phosphate acetyltransferase: pta (ICJ55_07930).
2. Acetyl phosphate <=> Acetate. ATP + Acetate <=> ADP + Acetyl phosphate (R00315, EC 2.7.2.1). Catalysed by acetate kinase: ICJ55_07925.

This pathway is Taurine and hypotaurine metabolism - Mannheimia bovis.
KEGG pathway mbos00430
Class: Metabolism > Metabolism of other amino acids

Modules complete in this genome:
Phosphate acetyltransferase-acetate kinase pathway, acetyl-CoA => acetate (M00579)
